MapMan bin: Protein modification > S-nitrosylation > protein-S-nitrosothiol reductase (TRX5)
Species: Brachypodium distachyon
Database: MapMan bin assignment (PLAZA 5.0)
Identifier: 18.7.2
Parent bin: Protein modification > S-nitrosylation

Genes assigned to this bin (3):
- LOC100825953 (thioredoxin H1)
- LOC100825640 (thioredoxin H1)
- LOC104582621 (thioredoxin H-type)
